A KEGG organism pathway
Organism: Paracoccus liaowanqingii (Prokaryotes > Bacteria > Alphaproteobacteria > Paracoccus)
Projected from a reference pathway through KEGG orthologs, so not all of it need apply to this organism.
Only part of this genome's gene assignments is listed here.

[Reaction sequence 1]
1. Propanoyl-CoA => (S)-Methylmalonyl-CoA. ATP + Propanoyl-CoA + HCO3- <=> ADP + Orthophosphate + (S)-Methylmalonyl-CoA (R01859, EC 6.4.1.3). Catalysed by propionyl-CoA carboxylase alpha subunit: E4191_05280; propionyl-CoA carboxylase beta subunit: E4191_05300; acetyl-CoA/propionyl-CoA/long-chain acyl-CoA carboxylase, biotin carboxylase, biotin carboxyl carrier protein: E4191_21695.
2. (S)-Methylmalonyl-CoA <=> (R)-Methylmalonyl-CoA. (R)-Methylmalonyl-CoA <=> (S)-Methylmalonyl-CoA (R02765, EC 5.1.99.1). Catalysed by methylmalonyl-CoA/ethylmalonyl-CoA epimerase: mce (E4191_12290).
3. (R)-Methylmalonyl-CoA <=> Succinyl-CoA (R00833, EC 5.4.99.2). Catalysed by methylmalonyl-CoA mutase: scpA (E4191_05250).

[Further reactions]
  Propenoyl-CoA <=> 3-Hydroxypropionyl-CoA. 3-Hydroxypropionyl-CoA <=> Propenoyl-CoA + H2O (R03045, EC 4.2.1.17). Catalysed by 3-hydroxyacyl-CoA dehydrogenase / enoyl-CoA hydratase / 3-hydroxybutyryl-CoA epimerase: E4191_12540.
  3-Oxopropanoate => Acetyl-CoA. 3-Oxopropanoate + CoA + NAD+ <=> Acetyl-CoA + CO2 + NADH + H+ (R00705, EC 1.2.1.18, 1.2.1.27). Catalysed by malonate-semialdehyde dehydrogenase (acetylating) / methylmalonate-semialdehyde dehydrogenase: E4191_11340.
  3-Oxopropanoate => Acetyl-CoA. 3-Oxopropanoate + CoA + NADP+ <=> Acetyl-CoA + CO2 + NADPH + H+ (R00706, EC 1.2.1.18). Catalysed by malonate-semialdehyde dehydrogenase (acetylating) / methylmalonate-semialdehyde dehydrogenase: E4191_11340.
  (Z)-But-2-ene-1,2,3-tricarboxylate <=> (2S,3R)-3-Hydroxybutane-1,2,3-tricarboxylate. (2S,3R)-3-Hydroxybutane-1,2,3-tricarboxylate <=> (Z)-But-2-ene-1,2,3-tricarboxylate + H2O (R04425, EC 4.2.1.99). Catalysed by aconitate hydratase A / 2-methylisocitrate dehydratase: acnA (E4191_11475).
  Propanoyl-CoA <=> Propionyladenylate. Propionyladenylate + CoA <=> AMP + Propanoyl-CoA (R00926, EC 6.2.1.1, 6.2.1.17). Catalysed by acetyl-CoA synthetase: acs (E4191_06635), E4191_18595; propionyl-CoA synthetase: E4191_06845.
  Propionyladenylate <=> Propanoate. ATP + Propanoate <=> Diphosphate + Propionyladenylate (R01354, EC 6.2.1.1, 6.2.1.17). Catalysed by acetyl-CoA synthetase: acs, E4191_18595; propionyl-CoA synthetase: E4191_06845.
  Enzyme N6-(dihydrolipoyl)lysine => Enzyme N6-(lipoyl)lysine. Enzyme N6-(dihydrolipoyl)lysine + NAD+ <=> Enzyme N6-(lipoyl)lysine + NADH + H+ (R07618, EC 1.8.1.4). Catalysed by dihydrolipoyl dehydrogenase: lpdA (E4191_08525), lpdA (E4191_11895), E4191_21750.
  Propanoate <=> Propanoyl phosphate. ATP + Propanoate <=> ADP + Propanoyl phosphate (R01353, EC 2.7.2.1). Catalysed by acetate kinase: E4191_09545.
  3-Oxopropanoate <=> beta-Alanine. L-Alanine + 3-Oxopropanoate <=> Pyruvate + beta-Alanine (R00907, EC 2.6.1.18). Catalysed by beta-alanine--pyruvate transaminase: E4191_07460.
  Acetyl-CoA => Malonyl-CoA. ATP + Acetyl-CoA + HCO3- <=> ADP + Orthophosphate + Malonyl-CoA (R00742, EC 6.4.1.2). Catalysed by acetyl-CoA carboxylase, biotin carboxylase subunit: accC (E4191_04780); acetyl-CoA carboxylase carboxyl transferase subunit alpha: E4191_02110; acetyl-CoA carboxylase biotin carboxyl carrier protein: accB (E4191_04785); acetyl-CoA/propionyl-CoA/long-chain acyl-CoA carboxylase, biotin carboxylase, biotin carboxyl carrier protein: E4191_21695.
  Malonyl-CoA => Acetyl-CoA. Malonyl-CoA <=> Acetyl-CoA + CO2 (R00233, EC 4.1.1.9). Catalysed by malonyl-CoA decarboxylase: E4191_21210.
  (S)-Methylmalonate semialdehyde => Propanoyl-CoA. (S)-Methylmalonate semialdehyde + CoA + NAD+ <=> Propanoyl-CoA + CO2 + NADH + H+ (R00935, EC 1.2.1.27). Catalysed by malonate-semialdehyde dehydrogenase (acetylating) / methylmalonate-semialdehyde dehydrogenase: E4191_11340.
  Succinate <=> Succinyl-CoA. ATP + Succinate + CoA <=> ADP + Orthophosphate + Succinyl-CoA (R00405, EC 6.2.1.5). Catalysed by succinyl-CoA synthetase alpha subunit: sucD (E4191_08495); succinyl-CoA synthetase beta subunit: sucC (E4191_08490).

This pathway is Propanoate metabolism - Paracoccus liaowanqingii.
KEGG pathway plia00640
Class: Metabolism > Carbohydrate metabolism

[Modules complete in this genome]
  Propanoyl-CoA metabolism, propanoyl-CoA => succinyl-CoA (M00741)
